Organism: Parashewanella curva. Proteins placed by automatic annotation (unreviewed entries).

Sub-pathway: 3-deoxy-D-manno-octulosonate from D-ribulose 5-phosphate
Step 2 of 3: 3-deoxy-8-phosphooctulonate synthase (EC 2.5.1.55). Genes: kdsA (D5018_08120, A0A3L8PY41)
  D-arabinose 5-phosphate + phosphoenolpyruvate + H2O = 3-deoxy-alpha-D-manno-2-octulosonate-8-phosphate + phosphate [RHEA:14053]

Pathway: 3-deoxy-D-manno-octulosonate biosynthesis (carbohydrate biosynthesis) in Parashewanella curva.
